A KEGG organism pathway
Organism: Alicyclobacillus sp. SO9 (Prokaryotes > Bacteria > Bacilli > Alicyclobacillus)
Derived from the reference map by orthology, which does not show that the pathway is active here.
Only part of this genome's gene assignments is listed here.

## Genes
  icd (GI364_19235): isocitrate dehydrogenase [K00031; EC 1.1.1.42]
  GI364_16615: alanine--glyoxylate aminotransferase family protein [K00830; EC 2.6.1.44, 2.6.1.45, 2.6.1.51]

This pathway is Peroxisome - Alicyclobacillus sp. SO9.
KEGG pathway alic04146
Class: Cellular Processes > Transport and catabolism

Peroxisomes are essential organelles that play a key role in redox signalling and lipid homeostasis. They contribute to many crucial metabolic processes such as fatty acid oxidation, biosynthesis of ether lipids and free radical detoxification. The biogenesis of peroxisomes starts with the early peroxins PEX3, PEX16 and PEX19 and proceeds via several steps. The import of membrane proteins into peroxisomes needs PEX19 for recognition, targeting and insertion via docking at PEX3. Matrix proteins in the cytosol are recognized by peroxisomal targeting signals (PTS) and transported to the docking complex at the peroxisomal membrane. Peroxisomes' deficiencies lead to severe and often fatal inherited peroxisomal disorders (PD). PDs are usually classified in two groups. The first group is disorders of peroxisome biogenesis which include Zellweger syndrome, and the second group is single peroxisomal enzyme deficiencies.
